One subsystem of EMBL GEMs Knoellia sinensis KCTC 19936, a genome-scale metabolic model of Knoellia sinensis KCTC 19936: 116 reactions and 101 genes.
The model file names no subsystems; reactions are grouped by the subsystem or pathway that their identifiers have in BiGG, VMH, KEGG or MetaCyc, so a group may be only a fragment of its pathway.

- Chorismate + L-Glutamine -> 4-amino-4-deoxychorismate + L-Glutamate in the cytosol. 4-amino-4-deoxychorismate synthase (EC 2.6.1.85), encoded by WP_084071970.1 or (WP_035919160.1 and WP_084071970.1).
- 4-amino-4-deoxychorismate -> 4-Aminobenzoate + H+ + Pyruvate in the cytosol. 4-aminobenzoate synthase (EC 4.1.3.38), encoded by WP_052109730.1 or WP_084071970.1.
- Glyceraldehyde 3-phosphate + H+ + Pyruvate -> CO2 + 1-deoxy-D-xylulose 5-phosphate in the cytosol. 1-deoxy-D-xylulose 5-phosphate synthase (EC 2.2.1.7), encoded by WP_035914112.1.
- 1-deoxy-D-xylulose 5-phosphate + H+ + NADPH -> 2-C-methyl-D-erythritol 4-phosphate + NADP+ in the cytosol. 1-deoxy-D-xylulose reductoisomerase (EC 1.1.1.267), encoded by WP_035916786.1.
- 2-C-methyl-D-erythritol 4-phosphate + CTP + H+ -> 4-(cytidine 5'-diphospho)-2-C-methyl-D-erythritol + Diphosphate in the cytosol. 2-C-methyl-D-erythritol 4-phosphate cytidylyltransferase (EC 2.7.7.60), encoded by WP_035912702.1.
- 4-(cytidine 5'-diphospho)-2-C-methyl-D-erythritol + ATP -> 2-phospho-4-(cytidine 5'-diphospho)-2-C-methyl-D-erythritol + ADP + H+ in the cytosol. 4-(cytidine 5'-diphospho)-2-C-methyl-D-erythritol kinase (EC 2.7.1.148), encoded by WP_035914573.1.
- 2-phospho-4-(cytidine 5'-diphospho)-2-C-methyl-D-erythritol -> 2-C-methyl-D-erythritol 2,4-cyclodiphosphate + CMP in the cytosol. 2-C-methyl-D-erythritol 2,4-cyclodiphosphate synthase (EC 4.6.1.12), encoded by WP_035912705.1.
- 2-C-methyl-D-erythritol 2,4-cyclodiphosphate + NADH -> 1-hydroxy-2-methyl-2-(E)-butenyl 4-diphosphate + H2O + NAD+ in the cytosol. 2C-methyl-D-erythritol 2,4 cyclodiphosphate dehydratase, encoded by WP_035916788.1.
- H+ + 1-hydroxy-2-methyl-2-(E)-butenyl 4-diphosphate + NADH -> Dimethylallyl diphosphate + H2O + NAD+ in the cytosol. 1-hydroxy-2-methyl-2-(E)-butenyl 4-diphosphate reductase (dmpp) (EC 1.17.1.2), encoded by WP_035915436.1 or WP_052109452.1.
- Dimethylallyl diphosphate + Isopentenyl diphosphate -> Geranyl diphosphate + Diphosphate in the cytosol. Dimethylallyltranstransferase (EC 2.5.1.1), encoded by WP_035914033.1.
- Geranyl diphosphate + Isopentenyl diphosphate -> Farnesyl diphosphate + Diphosphate in the cytosol. Geranyltranstransferase (EC 2.5.1.10), encoded by WP_035914033.1 or WP_035915052.1.
- Farnesyl diphosphate + H2O + Protoheme -> Heme O + Diphosphate in the cytosol. Heme O synthase (EC 2.5.1.-), encoded by WP_084072127.1.
- Farnesyl diphosphate + 5 Isopentenyl diphosphate -> All-trans-Octaprenyl diphosphate + 5 Diphosphate in the cytosol. Octaprenyl pyrophosphate synthase (EC 2.5.1.90), encoded by WP_035913597.1.
- 1,4-Dihydroxy-2-naphthoate + All-trans-Octaprenyl diphosphate -> 2-Demethylmenaquinone 8 + CO2 + H+ + Diphosphate in the cytosol. 1,4-dihydroxy-2-naphthoate octaprenyltransferase, encoded by WP_035913692.1.
- 2-Demethylmenaquinone 8 + S-Adenosyl-L-methionine -> S-Adenosyl-L-homocysteine + H+ + Menaquinone 8 in the cytosol. S-adenosylmethione:2-demethylmenaquinone methyltransferase, encoded by WP_035912204.1.
- L-Aspartate + Menaquinone 8 -> H+ + Iminoaspartate + Menaquinol 8 in the cytosol. L-aspartate oxidase, encoded by WP_035913892.1.
- Dihydroxyacetone phosphate + Iminoaspartate -> 2 H2O + Phosphate + Quinolinate in the cytosol. Quinolinate synthase (EC 2.5.1.72), encoded by WP_035913973.1.
- 2 H+ + 5-Phospho-alpha-D-ribose 1-diphosphate + Quinolinate -> CO2 + Nicotinate D-ribonucleotide + Diphosphate in the cytosol. Nicotinate-nucleotide diphosphorylase (carboxylating) (EC 2.4.2.19), no gene assigned.
- H+ + 1-hydroxy-2-methyl-2-(E)-butenyl 4-diphosphate + NADH -> H2O + Isopentenyl diphosphate + NAD+ in the cytosol. 1-hydroxy-2-methyl-2-(E)-butenyl 4-diphosphate reductase (ipdp) (EC 1.17.1.2), encoded by WP_035915436.1 or WP_052109452.1.
- 1-deoxy-D-xylulose 5-phosphate + NAD+ + O-Phospho-4-hydroxy-L-threonine -> CO2 + H+ + 2 H2O + NADH + Pyridoxine 5'-phosphate + Phosphate in the cytosol. Pyridoxine 5'-phosphate synthase, no gene assigned.
- O2 + Pyridoxine 5'-phosphate -> Hydrogen peroxide + Pyridoxal 5'-phosphate in the cytosol. Pyridoxine 5'-phosphate oxidase (EC 1.4.3.5), encoded by WP_035918504.1.
- D-Alanine + Pyridoxal 5'-phosphate -> Pyridoxamine 5'-phosphate + Pyruvate in the cytosol. D-alanine transaminase, no gene assigned.
- H2O + Pyridoxamine 5'-phosphate -> Phosphate + Pyridoxamine in the cytosol. Hypothetical enyme (EC 3.1.3.74), encoded by WP_084071867.1.
- ATP + Pyridoxamine -> ADP + H+ + Pyridoxamine 5'-phosphate in the cytosol. Pyridoxamine kinase (EC 2.7.1.35), encoded by WP_035919213.1.
- H2O + O2 + Pyridoxamine 5'-phosphate -> Hydrogen peroxide + Ammonium + Pyridoxal 5'-phosphate in the cytosol. Pyridoxamine 5'-phosphate oxidase (EC 1.4.3.5), encoded by WP_035918504.1.
- H2O + Pyridoxal 5'-phosphate -> Phosphate + Pyridoxal in the cytosol. Pyridoxal 5-phosphate phosphatase (EC 3.1.3.74), encoded by WP_035917110.1 or WP_035919213.1 or WP_084071867.1.
- ATP + Pyridoxal -> ADP + H+ + Pyridoxal 5'-phosphate in the cytosol. Pyridoxal kinase (EC 2.7.1.35), encoded by WP_035919213.1.
- H2O + Pyridoxine 5'-phosphate -> Phosphate + Pyridoxine in the cytosol. Pyridoxine 5-phosphate phosphatase (EC 3.1.3.74), encoded by WP_035917110.1 or WP_035919213.1 or WP_084071867.1.
- ATP + Pyridoxine -> ADP + H+ + Pyridoxine 5'-phosphate in the cytosol. Pyridoxine kinase (EC 2.7.1.35), encoded by WP_035919213.1.
- ATP + Dehydroglycine + 1-deoxy-D-xylulose 5-phosphate + H+ + IscS with bound sulfur + NADPH -> 4-Methyl-5-(2-phosphoethyl)-thiazole + AMP + CO2 + 2 H2O + IscS sulfur acceptor protein + NADP+ + Diphosphate in the cytosol. Thiazole phosphate synthesis, no gene assigned.
- 2-Methyl-4-amino-5-hydroxymethylpyrimidine diphosphate + 4-Methyl-5-(2-phosphoethyl)-thiazole + H+ -> Diphosphate + Thiamin monophosphate in the cytosol. Thiamine-phosphate diphosphorylase (EC 2.5.1.3), no gene assigned.
- ATP + Thiamin monophosphate -> ADP + Thiamine diphosphate in the cytosol. Thiamine-phosphate kinase (EC 2.7.4.16), encoded by WP_084072190.1.
- 2-Oxoglutarate + H+ + Thiamine diphosphate -> CO2 + Succinate semialdehyde-thiamin diphosphate anion in the cytosol. 2-oxoglutarate decarboxylase (EC 4.1.1.71), encoded by WP_035913640.1.
- Isochorismate + Succinate semialdehyde-thiamin diphosphate anion -> 2-Succinyl-6-hydroxy-2,4-cyclohexadiene-1-carboxylate + Pyruvate + Thiamine diphosphate in the cytosol. 2-succinyl-6-hydroxy-2,4-cyclohexadiene 1-carboxylate synthase, encoded by WP_035913640.1.
- 2-Succinyl-6-hydroxy-2,4-cyclohexadiene-1-carboxylate -> H2O + O-Succinylbenzoate in the cytosol. O-succinylbenzoate-CoA synthase (EC 4.2.1.113), encoded by WP_035910748.1 or WP_035913651.1.
- ATP + CoA + O-Succinylbenzoate -> AMP + Diphosphate + O-Succinylbenzoyl-CoA in the cytosol. O-succinylbenzoate-CoA ligase (EC 6.2.1.26), encoded by WP_035913685.1 or WP_035918121.1.
- O-Succinylbenzoyl-CoA -> CoA + 1,4-Dihydroxy-2-naphthoate in the cytosol. Naphthoate synthase (EC 4.1.3.36), encoded by WP_035913667.1.
- L-Cysteine + IscS sulfur acceptor protein -> L-Alanine + IscS with bound sulfur in the cytosol. ISC Cysteine desulfuration, encoded by WP_035913988.1 or WP_035916017.1.
- ATP + Dihydropteroate + L-Glutamate -> ADP + 7,8-Dihydrofolate + H+ + Phosphate in the cytosol. Dihydrofolate synthase (EC 6.3.2.17), encoded by WP_084071757.1.
- 7,8-Dihydrofolate + H+ + NADPH <-> NADP+ + 5,6,7,8-Tetrahydrofolate in the cytosol. Dihydrofolate reductase (EC 1.5.1.3), encoded by WP_035910918.1 or WP_035913272.1.
- ATP + L-Cysteine + L-Glutamate -> ADP + Gamma-L-Glutamyl-L-cysteine + H+ + Phosphate in the cytosol. Gamma-glutamylcysteine synthetase (EC 6.3.2.2), encoded by WP_084072267.1.
- ATP + Gamma-L-Glutamyl-L-cysteine + Glycine -> ADP + Reduced glutathione + H+ + Phosphate in the cytosol. Glutathione synthetase (EC 6.3.2.3), encoded by WP_035914887.1.
- Oxidized glutathione + H+ + NADPH <-> 2 Reduced glutathione + NADP+ in the cytosol. Glutathione oxidoreductase (EC 1.8.1.7), encoded by WP_035912519.1 or WP_035913869.1.
- ATP + L-Glutamate + TRNA (Glu) -> AMP + L-Glutamyl-tRNA(Glu) + Diphosphate in the cytosol. Glutamyl-tRNA synthetase (EC 6.1.1.24), encoded by WP_035916639.1.
- L-Glutamyl-tRNA(Glu) + H+ + NADPH -> L-Glutamate 1-semialdehyde + NADP+ + TRNA (Glu) in the cytosol. Glutamyl-tRNA reductase (EC 1.2.1.70), encoded by WP_035913712.1.
- L-Glutamate 1-semialdehyde <-> 5-Amino-4-oxopentanoate in the cytosol. Glutamate-1-semialdehyde aminotransferase (EC 5.4.3.8), encoded by WP_035913882.1.
- 2 5-Amino-4-oxopentanoate -> H+ + 2 H2O + Porphobilinogen in the cytosol. Porphobilinogen synthase (EC 4.2.1.24), encoded by WP_052109515.1.
- H2O + 4 Porphobilinogen -> Hydroxymethylbilane + 4 Ammonium in the cytosol. Hydroxymethylbilane synthase (EC 4.3.1.8), encoded by WP_035913709.1.
- Hydroxymethylbilane -> H2O + Uroporphyrinogen III in the cytosol. Uroporphyrinogen-III synthase (EC 4.2.1.75), encoded by WP_035913708.1 or WP_035916812.1.
- 2 S-Adenosyl-L-methionine + Uroporphyrinogen III -> 2 S-Adenosyl-L-homocysteine + Dihydrosirohydrochlorin + H+ in the cytosol. Uroporphyrinogen methyltransferase (EC 2.1.1.107), encoded by WP_035911230.1 or WP_035916812.1.
- Dihydrosirohydrochlorin + NAD+ -> H+ + NADH + Sirohydrochlorin in the cytosol. Sirohydrochlorin dehydrogenase (NAD) (EC 1.3.1.76), encoded by WP_035911230.1.
- Fe2+ + Sirohydrochlorin -> 3 H+ + Siroheme in the cytosol. Sirohydrochlorin ferrochelatase (EC 4.99.1.4), encoded by WP_035911230.1.
- Dihydrosirohydrochlorin + NAD+ -> H+ + NADH + Sirohydrochlorin 2 in the cytosol. SHCHD3, encoded by WP_035911230.1.
- 4 H+ + Uroporphyrinogen III -> 4 CO2 + Coproporphyrinogen III in the cytosol. Uroporphyrinogen decarboxylase (uroporphyrinogen III) (EC 4.1.1.37), encoded by WP_035914149.1.
- Coproporphyrinogen III + 2 H+ + O2 -> 2 CO2 + 2 H2O + Protoporphyrinogen IX in the cytosol. Coproporphyrinogen oxidase (O2 required) (EC 1.3.3.3), encoded by WP_035910808.1.
- 1.5 O2 + Protoporphyrinogen IX -> 3 H2O + Protoporphyrin in the cytosol. Protoporphyrinogen oxidase (aerobic) (EC 1.3.3.4), encoded by WP_035914153.1.
- Fe2+ + Protoporphyrin -> 2 H+ + Protoheme in the cytosol. Ferrochelatase (EC 4.99.1.1), encoded by WP_035914064.1.
- L-Glutamate + 2-Oxo-3-hydroxy-4-phosphobutanoate <-> 2-Oxoglutarate + O-Phospho-4-hydroxy-L-threonine in the cytosol. O-Phospho-4-hydroxy-L-threonine:2-oxoglutarate aminotransferase (EC 2.6.1.52), encoded by WP_035918335.1.
- H2O + O-Phospho-4-hydroxy-L-threonine -> 4-Hydroxy-L-threonine + Phosphate in the cytosol. 4-Hydroxy-L-threonine synthase (EC 4.2.3.1), encoded by WP_035911498.1.
- 4-Hydroxy-L-threonine + ATP -> ADP + H+ + O-Phospho-4-hydroxy-L-threonine in the cytosol. 4-Hydroxy-L-threonine kinase (EC 2.7.1), no gene assigned.
- 2-Demethylmenaquinol 8 + S-Adenosyl-L-methionine -> S-Adenosyl-L-homocysteine + H+ + Menaquinol 8 in the cytosol. S-adenosylmethione:2-demthylmenaquinole methyltransferase (menaquinone 8) (EC 2.1.1.163), encoded by WP_035912204.1 or WP_035912625.1.
- L-Aspartate + H+ -> Beta-Alanine + CO2 in the cytosol. Aspartate 1-decarboxylase (EC 4.1.1.15), encoded by WP_035911750.1 or WP_035913747.1.
- Beta-Alanine + ATP + (R)-Pantoate -> AMP + H+ + (R)-Pantothenate + Diphosphate in the cytosol. Pantothenate synthase (EC 6.3.2.1), encoded by WP_035913749.1.
- ATP + (R)-Pantothenate -> D-4'-Phosphopantothenate + ADP + H+ in the cytosol. Pantothenate kinase (EC 2.7.1.33), encoded by WP_084072028.1.
- D-4'-Phosphopantothenate + CTP + L-Cysteine -> N-((R)-4-Phosphopantothenoyl)-L-cysteine + CMP + H+ + Diphosphate in the cytosol. Phosphopantothenate-cysteine ligase (EC 6.3.2.5), encoded by WP_035915321.1.
- N-((R)-4-Phosphopantothenoyl)-L-cysteine + H+ -> CO2 + Pantetheine 4'-phosphate in the cytosol. Phosphopantothenoylcysteine decarboxylase (EC 4.1.1.36), encoded by WP_035915321.1.
- ATP + H+ + Pantetheine 4'-phosphate -> Dephospho-CoA + Diphosphate in the cytosol. Pantetheine-phosphate adenylyltransferase (EC 2.7.7.3), encoded by WP_035916666.1.
- ATP + Dephospho-CoA -> ADP + CoA + H+ in the cytosol. Dephospho-CoA kinase (EC 2.7.1.24), encoded by WP_035915447.1.
- L-Aspartate + Ubiquinone-8 -> H+ + Iminoaspartate + Ubiquinol-8 in the cytosol. L-aspartate oxidase, encoded by WP_035913892.1.
- L-Aspartate + Fumarate -> H+ + Iminoaspartate + Succinate in the cytosol. L-aspartate oxidase (EC 1.5.99), encoded by WP_035913892.1.
- L-Aspartate + O2 -> H+ + Hydrogen peroxide + Iminoaspartate in the cytosol. L-aspartate oxidase (EC 1.4.3.16), encoded by WP_035913892.1.
- Dethiobiotin + 2 Sulfur <-> Biotin + Hydrogen sulfide in the cytosol. Biotin synthase (EC 2.8.1.6), no gene assigned.
- ATP + Cobinamide + H+ <-> Adenosyl cobinamide + Inorganic triphosphate in the cytosol. Cobinamide adenyltransferase (EC 2.5.1.17), encoded by WP_035916818.1.
- ATP + Cob(I)alamin + H+ <-> Adenosylcobalamin + Inorganic triphosphate in the cytosol. Cob(I)alamin adenosyltransferase (EC 2.5.1.17), encoded by WP_035916818.1.
- ATP + Cobinamide + H2O -> Adenosyl cobinamide + Phosphate + Diphosphate in the cytosol. Cobinamide adenyltransferase, no gene assigned.
- ATP + Cob(I)alamin + H2O -> Adenosylcobalamin + Phosphate + Diphosphate in the cytosol. Cob(I)alamin adenosyltransferase (EC 2.5.1.17), no gene assigned.
- D-Ribulose 5-phosphate -> 3,4-dihydroxy-2-butanone 4-phosphate + Formate + H+ in the cytosol. 3,4-Dihydroxy-2-butanone-4-phosphate synthase (EC 4.1.99.12), encoded by WP_035915348.1 or WP_035917209.1.
- 4-(1-D-Ribitylamino)-5-aminouracil + 3,4-dihydroxy-2-butanone 4-phosphate -> 6,7-Dimethyl-8-(1-D-ribityl)lumazine + 2 H2O + Phosphate in the cytosol. Riboflavin synthase (EC 2.5.1.78), encoded by WP_035915351.1 and WP_052109741.1.
- 2 6,7-Dimethyl-8-(1-D-ribityl)lumazine -> 4-(1-D-Ribitylamino)-5-aminouracil + Riboflavin in the cytosol. Riboflavin synthase (EC 2.5.1.9), encoded by WP_035915351.1 and WP_052109741.1.
- ATP + Riboflavin -> ADP + FMN + H+ in the cytosol. Riboflavin kinase (EC 2.7.1.26), encoded by WP_035915653.1 or WP_035919249.1.
- ATP + FMN + H+ -> FAD + Diphosphate in the cytosol. FMN adenylyltransferase (EC 2.7.7.2), encoded by WP_035919249.1.
- FMN + H+ + NADH -> Reduced FMN + NAD+ in the cytosol. FMN reductase (EC 1.5.1.42), encoded by WP_035910716.1 or WP_035913285.1 or WP_035914635.1.
- FMN + H+ + NADPH -> Reduced FMN + NADP+ in the cytosol. FMN reductase (EC 1.5.1.39), encoded by WP_035910716.1 or WP_035913285.1.
- D-Erythrose 4-phosphate + H2O + NAD+ <-> 4-Phospho-D-erythronate + 2 H+ + NADH in the cytosol. Erythrose 4-phosphate dehydrogenase (EC 1.2.1.72), no gene assigned.
- 4-Phospho-D-erythronate + NAD+ <-> H+ + NADH + 2-Oxo-3-hydroxy-4-phosphobutanoate in the cytosol. Erythronate 4-phosphate (4per) dehydrogenase (EC 1.1.1.290), no gene assigned.
- FAD + H+ + NADH -> FADH2 + NAD+ in the cytosol. FAD reductase (EC 1.5.1.45), encoded by WP_035913132.1 or WP_084072197.1.
- ATP + GDP -> AMP + H+ + Guanosine 3',5'-bis(diphosphate) in the cytosol. GDP diphosphokinase (EC 2.7.6.5), no gene assigned.
- H2O + Guanosine 3',5'-bis(diphosphate) -> GDP + Diphosphate in the cytosol. Guanosine-3',5'-bis(diphosphate) 3'-diphosphatase (EC 3.1.7.2), encoded by WP_035914609.1.
- Reduced glutathione + H2O -> Cys-Gly + L-Glutamate in the periplasm. Glutathione hydralase (periplasmic) (EC 3.4.19, 3.4.19.13), encoded by WP_084071811.1 or WP_084072267.1.
- GTP + H2O -> 2-Amino-4-hydroxy-6-(erythro-1,2,3-trihydroxypropyl)dihydropteridine triphosphate + Formate + H+ in the cytosol. GTP cyclohydrolase I (EC 3.5.4.16), encoded by WP_084072156.1.
- 2-Amino-4-hydroxy-6-(erythro-1,2,3-trihydroxypropyl)dihydropteridine triphosphate + H2O -> Dihydroneopterin monophosphate + H+ + Diphosphate in the cytosol. Dihydroneopterin triphosphate pyrophosphatase (EC 3.6.1.67), encoded by WP_035911682.1 or WP_035913174.1 or WP_035915234.1 or WP_035915619.1 or WP_035917595.1 or WP_052109342.1 or WP_084071890.1 or WP_084072073.1.
- Dihydroneopterin monophosphate + H2O -> Dihydroneopterin + Phosphate in the cytosol. Dihydroneopterin monophosphate dephosphorylase (EC 3.6.1.-), encoded by WP_035915619.1 or WP_035916512.1 or WP_035917595.1 or WP_052109342.1.
- GTP + 3 H2O -> 2,5-Diamino-6-(ribosylamino)-4-(3H)-pyrimidinone 5'-phosphate + Formate + 2 H+ + Diphosphate in the cytosol. GTP cyclohydrolase II (25drapp) (EC 3.5.4.25), encoded by WP_035915348.1 or WP_035917209.1.
- 2,5-Diamino-6-(ribosylamino)-4-(3H)-pyrimidinone 5'-phosphate + H+ + H2O -> 5-Amino-6-(5'-phosphoribosylamino)uracil + Ammonium in the cytosol. Diaminohydroxyphosphoribosylaminopryrimidine deaminase (25drapp) (EC 3.5.4.26), encoded by WP_035915343.1.
- 5-Amino-6-(5'-phosphoribosylamino)uracil + H+ + NADPH -> 5-Amino-6-(5'-phosphoribitylamino)uracil + NADP+ in the cytosol. 5-amino-6-(5-phosphoribosylamino)uracil reductase (EC 1.1.1.193), encoded by WP_035914466.1.
- 5-Amino-6-(5'-phosphoribitylamino)uracil + H2O -> 4-(1-D-Ribitylamino)-5-aminouracil + Phosphate in the cytosol. Pyrimidine phosphatase (EC 3.1.3.-), no gene assigned.
- ATP + GTP -> AMP + Guanosine 3'-diphosphate 5'-triphosphate + H+ in the cytosol. GTP diphosphokinase (EC 2.7.6.5), encoded by WP_035914264.1.
- Guanosine 3'-diphosphate 5'-triphosphate + H2O -> GTP + Diphosphate in the cytosol. Guanosine 3'-diphosphate 5'-triphosphate 3'-diphosphatase (EC 3.1.7.2), encoded by WP_035914609.1.
- 4-Methyl-5-(2-hydroxyethyl)-thiazole + ATP -> 4-Methyl-5-(2-phosphoethyl)-thiazole + ADP + H+ in the cytosol. Hydroxyethylthiazole kinase (EC 2.7.1.50), encoded by WP_084072197.1.
- 4-Amino-5-hydroxymethyl-2-methylpyrimidine + ATP -> 4-Amino-2-methyl-5-phosphomethylpyrimidine + ADP + H+ in the cytosol. Hydroxymethylpyrimidine kinase (ATP) (EC 2.7.1.49), encoded by WP_035919213.1 or WP_084072198.1.
- 4-Amino-2-methyl-5-phosphomethylpyrimidine + ATP -> 2-Methyl-4-amino-5-hydroxymethylpyrimidine diphosphate + ADP in the cytosol. Phosphomethylpyrimidine kinase (EC 2.7.4.7), encoded by WP_084072198.1.
- Chorismate <-> Isochorismate in the cytosol. Isochorismate synthase (EC 5.4.4.2), encoded by WP_035913631.1.
- H2O + Isochorismate -> 2,3-Dihydro-2,3-dihydroxybenzoate + Pyruvate in the cytosol. Isochorismatase (EC 3.3.2.1), no gene assigned.
- 2,3-Dihydro-2,3-dihydroxybenzoate + NAD+ <-> 2,3-Dihydroxybenzoate + H+ + NADH in the cytosol. 2,3-dihydro-2,3-dihydroxybenzoate dehydrogenase (EC 1.3.1.28), encoded by WP_035912242.1.
- 2,3-Dihydroxybenzoate + ATP + H+ -> (2,3-Dihydroxybenzoyl)adenylate + Diphosphate in the cytosol. 2,3-dihydroxybenzoate adenylate synthase (EC 2.7.7.58), no gene assigned.
- 3 (2,3-Dihydroxybenzoyl)adenylate + 3 L-seryl-AMP -> 6 AMP + Enterochelin + 9 H+ in the cytosol. Enterochelin synthase, encoded by WP_035914516.1.
- 2,3-Dihydroxybenzoate + ATP -> (2,3-Dihydroxybenzoyl)adenylate + Diphosphate in the cytosol. 2,3-dihydroxybenzoate adenylate synthase (EC 2.7.7.58), no gene assigned.
- 3-Methyl-2-oxobutanoate + H2O + 5,10-Methylenetetrahydrofolate -> 2-Dehydropantoate + 5,6,7,8-Tetrahydrofolate in the cytosol. 3-methyl-2-oxobutanoate hydroxymethyltransferase (EC 2.1.2.11), encoded by WP_035910575.1.
- 2-Dehydropantoate + H+ + NADPH -> NADP+ + (R)-Pantoate in the cytosol. 2-dehydropantoate 2-reductase (EC 1.1.1.169), encoded by WP_035915904.1.
- H2O + NAD+ -> AMP + 2 H+ + NMN in the cytosol. NAD diphosphatase (EC 3.6.1.9), encoded by WP_035911611.1 or WP_052109813.1.
- ATP + H+ + NMN -> NAD+ + Diphosphate in the cytosol. Nicotinamide-nucleotide adenylyltransferase (EC 2.7.7.18), encoded by WP_035918564.1.
- ATP + NAD+ -> ADP + H+ + NADP+ in the cytosol. NAD kinase (EC 2.7.1.23), encoded by WP_052109717.1.
- ATP + N Ribosylnicotinamide C11H15N2O5 -> ADP + H+ + NMN in the cytosol. Ribosylnicotinamide kinase (EC 2.7.1.22), encoded by WP_035915677.1 or WP_035918564.1.
- ATP + H+ + L-Serine <-> Diphosphate + L-seryl-AMP in the cytosol. (L-seryl)adenylate synthase, encoded by WP_035917833.1.
- S-Adenosyl-L-methionine + NADPH + L-Tyrosine -> P-Cresol + 5'-Deoxyadenosine + Dehydroglycine + H+ + L-Methionine + NADP+ in the cytosol. Tyrosine lyase (EC 4.1.99.19), no gene assigned.
- 5'-Deoxyadenosine + H2O -> 5'-deoxyribose + Adenine in the cytosol. 5'-deoxyadenosine nuclosidase, encoded by WP_084072167.1.

Genes: WP_035911498.1, WP_084072167.1, WP_052109730.1, WP_084071970.1, WP_035919160.1, WP_035912204.1, WP_035912625.1, WP_035914466.1, WP_035911750.1, WP_035913747.1, WP_035913892.1, WP_035916818.1, WP_035914573.1, WP_035910808.1, WP_035915348.1, WP_035917209.1, WP_035912242.1, WP_035910918.1, WP_035913272.1, WP_084071757.1, WP_035913692.1, WP_035915343.1, WP_035914033.1, WP_035915436.1, WP_052109452.1, WP_035915619.1, WP_035916512.1, WP_035917595.1, WP_052109342.1, WP_035911682.1, WP_035913174.1, WP_035915234.1, WP_084071890.1, WP_084072073.1, WP_035915447.1, WP_035915904.1, WP_035916786.1, WP_035914112.1, WP_035914516.1, WP_035913132.1, WP_084072197.1, WP_035914064.1, WP_035919249.1, WP_035910716.1, WP_035913285.1, WP_035914635.1, WP_035913882.1, WP_035914609.1, WP_084072267.1, WP_035913712.1, WP_035916639.1, WP_035915052.1, WP_035912519.1, WP_035913869.1, WP_084071811.1, WP_035914887.1, WP_084072156.1, WP_035914264.1, WP_084072127.1, WP_035913709.1, WP_035919213.1, WP_084072198.1, WP_084071867.1, WP_035913631.1, WP_035913988.1, WP_035916017.1, WP_035916788.1, WP_035912705.1, WP_035912702.1, WP_035910575.1, WP_035911611.1, WP_052109813.1, WP_052109717.1, WP_035918564.1, WP_035913667.1, WP_035913597.1, WP_035918335.1, WP_035913640.1, WP_035913749.1, WP_035918504.1, WP_035917110.1, WP_084072028.1, WP_052109515.1, WP_035915321.1, WP_035914153.1, WP_035916666.1, WP_035913973.1, WP_035915653.1, WP_035915351.1, WP_052109741.1, WP_035915677.1, WP_035917833.1, WP_035911230.1, WP_035913685.1, WP_035918121.1, WP_035910748.1, WP_035913651.1, WP_084072190.1, WP_035916812.1, WP_035913708.1, WP_035914149.1

Subsystem: Cofactor and Prosthetic Group Biosynthesis